Glyoxylate cycle in Tsuneonella aeria

Class: Carbohydrate metabolism. Proteins placed by automatic annotation (unreviewed entries).

Sub-pathway: (S)-malate from isocitrate
Step 2 of 2: malate synthase (EC 2.3.3.9). Genes: glcB (GRI40_13465, A0A6I4TJK9)
  glyoxylate + acetyl-CoA + H2O = (S)-malate + CoA + H(+) [RHEA:18181]
